Pathway: Arginine biosynthesis - Thioflavicoccus mobilis
KEGG pathway tmb00220
Organism: Thioflavicoccus mobilis (Prokaryotes > Bacteria > other Gammaproteobacteria > Thioflavicoccus)
Projected from a reference pathway through KEGG orthologs, so not all of it need apply to this organism.
Class: Metabolism > Amino acid metabolism

## Ornithine biosynthesis, glutamate => ornithine (module M00028, complete in this genome)
(1) L-Glutamate => N-Acetyl-L-glutamate. Acetyl-CoA + L-Glutamate <=> CoA + N-Acetyl-L-glutamate (R00259, EC 2.3.1.1). Catalysed by glutamate N-acetyltransferase / amino-acid N-acetyltransferase: Thimo_3666; amino-acid N-acetyltransferase: Thimo_2192.
(2) N-Acetyl-L-glutamate => N-Acetyl-L-glutamate 5-phosphate. ATP + N-Acetyl-L-glutamate <=> ADP + N-Acetyl-L-glutamate 5-phosphate (R02649, EC 2.7.2.8). Catalysed by acetylglutamate kinase: Thimo_0742.
(3) N-Acetyl-L-glutamate 5-phosphate => N-Acetyl-L-glutamate 5-semialdehyde. N-Acetyl-L-glutamate 5-semialdehyde + Orthophosphate + NADP+ <=> N-Acetyl-L-glutamate 5-phosphate + NADPH + H+ (R03443, EC 1.2.1.38). Catalysed by N-acetyl-gamma-glutamyl-phosphate reductase: Thimo_0075.
(4) N-Acetyl-L-glutamate 5-semialdehyde => N-Acetylornithine. N-Acetylornithine + 2-Oxoglutarate <=> N-Acetyl-L-glutamate 5-semialdehyde + L-Glutamate (R02283, EC 2.6.1.11). Catalysed by acetylornithine/N-succinyldiaminopimelate aminotransferase: Thimo_3283.
(5) N-Acetylornithine => L-Ornithine. N-Acetylornithine + H2O <=> Acetate + L-Ornithine (R00669, EC 3.5.1.16). Catalysed by acetylornithine deacetylase: Thimo_2795. Alternatively: N-Acetylornithine + L-Glutamate <=> L-Ornithine + N-Acetyl-L-glutamate (R02282, EC 2.3.1.35). Catalysed by glutamate N-acetyltransferase / amino-acid N-acetyltransferase: Thimo_3666.

## Arginine biosynthesis, ornithine => arginine (module M00844, complete in this genome)
(1) Carbamoyl phosphate + L-Ornithine => L-Citrulline. Carbamoyl phosphate + L-Ornithine <=> Orthophosphate + L-Citrulline (R01398, EC 2.1.3.3). Catalysed by ornithine carbamoyltransferase: Thimo_3284.
(2) L-Citrulline + L-Aspartate => N-(L-Arginino)succinate. ATP + L-Citrulline + L-Aspartate <=> AMP + Diphosphate + N-(L-Arginino)succinate (R01954, EC 6.3.4.5). Catalysed by argininosuccinate synthase: Thimo_1695.
(3) N-(L-Arginino)succinate => L-Arginine + Fumarate. N-(L-Arginino)succinate <=> Fumarate + L-Arginine (R01086, EC 4.3.2.1). Catalysed by argininosuccinate lyase: Thimo_1071.

## Ornithine-ammonia cycle (module M00978, partly present)
(1) Ammonia => L-Glutamine. ATP + L-Glutamate + Ammonia <=> ADP + Orthophosphate + L-Glutamine (R00253, EC 6.3.1.2). Catalysed by glutamine synthetase: Thimo_3682.
(2) L-Glutamine => Carbamoyl phosphate. 2 ATP + L-Glutamine + HCO3- + H2O <=> 2 ADP + Orthophosphate + L-Glutamate + Carbamoyl phosphate (R00575, EC 6.3.5.5). Catalysed by carbamoyl-phosphate synthase large subunit: Thimo_0297; carbamoyl-phosphate synthase small subunit: Thimo_0298.
(3) Carbamoyl phosphate => L-Citrulline. Reaction R01398 (Thimo_3284), as in step 1 of module M00844.
(4) L-Citrulline => N-(L-Arginino)succinate. Reaction R01954 (Thimo_1695), as in step 2 of module M00844.
(5) N-(L-Arginino)succinate => L-Arginine. Reaction R01086 (Thimo_1071), as in step 3 of module M00844.
(6) L-Arginine => CO2 + Ammonia. Reaction R13308. No gene is listed for this step.

## Further reactions
N-Acetyl-L-citrulline => L-Citrulline. N-Acetyl-L-citrulline + H2O <=> Acetate + L-Citrulline (R09107, EC 3.5.1.16). Catalysed by acetylornithine deacetylase: Thimo_2795.
L-Glutamine => Ammonia. L-Glutamine + H2O <=> L-Glutamate + Ammonia (R00256, EC 6.3.5.5). Catalysed by carbamoyl-phosphate synthase large subunit: Thimo_0297; carbamoyl-phosphate synthase small subunit: Thimo_0298.
2-Oxoglutarate => L-Glutamate. L-Aspartate + 2-Oxoglutarate <=> Oxaloacetate + L-Glutamate (R00355, EC 2.6.1.1). Catalysed by aspartate aminotransferase: Thimo_1818.

## Modules complete in this genome
Ornithine biosynthesis, glutamate => ornithine (M00028)
Arginine biosynthesis, ornithine => arginine (M00844)
